Histidine metabolism in Neisseria polysaccharea
Subsystem of 489.7 (emmamglass/ProbioticsAndWomensHealth), a genome-scale metabolic model of Neisseria polysaccharea. It holds 10 reactions and 13 genes.
The model file names no subsystems; reactions are grouped by the subsystem or pathway that their identifiers have in BiGG, VMH, KEGG or MetaCyc, so a group may be only a fragment of its pathway.
The model names genes by KEGG entries, such as bgz:XH91_30775. These are probably homologs, not this organism's own genes.

1. N-Methylhistamine:Oxygen Oxidoreductase (Deaminating) (Copper-Containing) (rxn03195_c), EC 1.4.3.4
   3-Methylhistamine + H2O + O2 -> Methylimidazoleacetaldehyde + NH3 + H2O2  (cytosol)
   Genes: bgz:XH91_30775

2. Phosphoribosyladenosine Triphosphate:Pyrophosphate Phosphoribosyltransferase (rxn19213_c), EC 2.4.2.17
   ATP + PRPP -> PPi + H+ + Phosphoribosyl-ATP  (cytosol)
   Genes: nmd:NMBG2136_0761 or ngo:NGO1238

3. Phosphoribosyl-Atp Pyrophosphatase (rxn19898_c), EC 3.6.1.31
   Phosphoribosyl-ATP + H2O -> Phosphoribosyl-AMP + PPi + 2 H+  (cytosol)
   Genes: ngo:NGO0185 or vff:VITFI_CDS0187

4. 1-(5-phospho-D-ribosyl)-AMP 1,6-hydrolase (rxn30697_c), EC 3.5.4.19
   H2O + Phosphoribosyl-AMP <-> phosphoribosylformiminoaicar-phosphate  (cytosol)
   Genes: vff:VITFI_CDS0187 or nmd:NMBG2136_0566

5. 1-(5-Phosphoribosyl)-5-[(5-Phosphoribosylamino)Methylideneamino]Imidazole-4-Carboxamide Ketol-Isomerase (rxn20608_c), EC 5.3.1.16
   phosphoribosylformiminoaicar-phosphate <-> phosphoribulosylformimino-AICAR-phosphate  (cytosol)
   Genes: nma:NMA0839

6. GLUTAMIDOTRANS-RXN (rxn19830_c), EC 2.4.2.-, 4.1.3.-, 4.3.2.10
   phosphoribulosylformimino-AICAR-phosphate + L-Glutamine -> L-Glutamate + H+ + D-erythro-imidazol-glycerol-phosphate + AICAR  (cytosol)
   Genes: nme:NMB0630 or rsy:RSUY_05230 or nmp:NMBB_0703

7. 5-Amino-2-oxopentanoate:2-oxoglutarate aminotransferase (rxn38148_c), EC 2.6.1.9
   L-Glutamate + imidazole acetol-phosphate <-> L-histidinol-phosphate + 2-Oxoglutarate  (cytosol)
   Genes: nmp:NMBB_1812

8. D-erythro-1-(Imidazol-4-yl)glycerol 3-phosphate hydro-lyase (rxn30708_c), EC 4.2.1.19
   D-erythro-imidazol-glycerol-phosphate -> imidazole acetol-phosphate + H2O  (cytosol)
   Genes: nmp:NMBB_1813

9. Histidinol dehydrogenase (rxn19896_c), EC 1.1.1.23
   L-Histidinol + NAD <-> NADH + H+ + L-Histidinal  (cytosol)
   Genes: nmp:NMBB_1811

10. Histidinal dehydrogenase (rxn19892_c), EC 1.1.1.23
   L-Histidinal + H2O + NAD <-> L-Histidine + NADH + 2 H+  (cytosol)
   Genes: nmp:NMBB_1811

Genes: bgz:XH91_30775, ngo:NGO0185, vff:VITFI_CDS0187, nmd:NMBG2136_0566, nmp:NMBB_1813, nmd:NMBG2136_0761, ngo:NGO1238, nme:NMB0630, rsy:RSUY_05230, nmp:NMBB_0703, nma:NMA0839, nmp:NMBB_1812, nmp:NMBB_1811